L-tryptophan biosynthesis in Kutzneria buriramensis

Class: Amino-acid biosynthesis. Proteins placed by automatic annotation (unreviewed entries).

Sub-pathway: L-tryptophan from chorismate
Step 1 of 5: anthranilate synthase (EC 4.1.3.27). Genes: BCF44_109117 (A0A3E0HE80), trpE (BCF44_103487, A0A3E0I006)
  chorismate + L-glutamine = anthranilate + pyruvate + L-glutamate + H(+) [RHEA:21732]
Step 2 of 5: anthranilate phosphoribosyltransferase (EC 2.4.2.18). Genes: trpD (BCF44_105584, A0A3E0HQM4)
  N-(5-phospho-beta-D-ribosyl)anthranilate + diphosphate = 5-phospho-alpha-D-ribose 1-diphosphate + anthranilate [RHEA:11768]
Step 3 of 5: phosphoribosylanthranilate isomerase (EC 5.3.1.24). Genes: trpF (BCF44_115117, A0A3E0H236)
  N-(5-phospho-beta-D-ribosyl)anthranilate = 1-(2-carboxyphenylamino)-1-deoxy-D-ribulose 5-phosphate [RHEA:21540]
Step 4 of 5: indole-3-glycerol-phosphate synthase (EC 4.1.1.48). Genes: BCF44_120135 (A0A3E0GZI8), trpC (BCF44_10570, A0A3E0HNX0), trpC (BCF44_103485, A0A3E0I0G6)
  1-(2-carboxyphenylamino)-1-deoxy-D-ribulose 5-phosphate + H(+) = (1S,2R)-1-C-(indol-3-yl)glycerol 3-phosphate + CO2 + H2O [RHEA:23476]
Step 5 of 5: tryptophan synthase (EC 4.2.1.20). Genes: trpA (BCF44_103483, A0A3E0HZX9), trpB (BCF44_103484, A0A3E0I1G9), trpB (BCF44_102676, A0A3E0I6R6), trpA (BCF44_102675, A0A3E0I6T8)
  (1S,2R)-1-C-(indol-3-yl)glycerol 3-phosphate + L-serine = D-glyceraldehyde 3-phosphate + L-tryptophan + H2O [RHEA:10532]
